# Aradu.J06JT targets

Organism: Arachis duranensis
Source: PlantRegMap
Method: promoter scan with the factor's binding motif, no further support

Genes with the motif in their promoter (736):
Aradu.ZX42L, Aradu.4HV8T, Aradu.APS5S, Aradu.1E53F, Aradu.9U5H9, Aradu.Z5U12, Aradu.1Q479, Aradu.C4ADH, Aradu.CK4R0, Aradu.NCP7U, Aradu.9M2JB, Aradu.TIB8X, Aradu.FJ7Q8, Aradu.M72UM, Aradu.ZR4EL, Aradu.A0BQI, Aradu.QAR2Q, Aradu.3UB0L, Aradu.I7M78, Aradu.X5K3E, Aradu.6DC5F, Aradu.AYG4Q, Aradu.U61F3, Aradu.WK6DW, Aradu.JLP5T,
Aradu.G1J98, Aradu.0WY96, Aradu.4IF84, Aradu.9TH25, Aradu.1Z3IL, Aradu.KP86R, Aradu.G03BZ, Aradu.360EG, Aradu.BV3MF, Aradu.NBA8B, Aradu.27LTR, Aradu.51L64, Aradu.SY7UM, Aradu.AJ269, Aradu.B1W2E, Aradu.3CG2G, Aradu.718FG, Aradu.74ERY, Aradu.JEX5P, Aradu.X3MXA, Aradu.AL625, Aradu.66A65, Aradu.E75LG, Aradu.ZH4DX, Aradu.ZP29P,
Aradu.62EBL, Aradu.K8L18, Aradu.S50B3, Aradu.Y3EUN, Aradu.W1RJK, Aradu.U56IQ, Aradu.K2KWG, Aradu.1GY3R, Aradu.IDJ29, Aradu.1LJ6R, Aradu.YI8UJ, Aradu.09T47, Aradu.351W1, Aradu.3DN1X, Aradu.M1252, Aradu.4YA4S, Aradu.CJ9C0, Aradu.MRF39, Aradu.N289G, Aradu.HI33E, Aradu.2J9MW, Aradu.025HX, Aradu.6K5NG, Aradu.TTL6H, Aradu.T4LL4,
Aradu.CU0M3, Aradu.CU1N5, Aradu.E4YIN, Aradu.N48BB, Aradu.XQ4DR, Aradu.X6PXE, Aradu.CZ6PF, Aradu.04DG8, Aradu.7DQ9K, Aradu.Q25BI, Aradu.5R3LB, Aradu.1NR1F, Aradu.PCC2Z, Aradu.S73Q4, Aradu.QG6VH, Aradu.SNB4U, Aradu.I0KDY, Aradu.SC131, Aradu.UP0YA, Aradu.DCQ49, Aradu.42LRX, Aradu.ZY9RD, Aradu.20TWF, Aradu.3F0T3, Aradu.GGX1Q,
Aradu.G3RX1, Aradu.BNY19, Aradu.JK552, Aradu.C18TC, Aradu.YG7ID, Aradu.NIH31, Aradu.BJP29, Aradu.1X1WX, Aradu.DV9QN, Aradu.KM1P1, Aradu.UXG76, Aradu.R8DG8, Aradu.G5VVK, Aradu.PFR3P, Aradu.09SBV, Aradu.X23MZ, Aradu.Y8M3A, Aradu.LIS00, Aradu.6QL0S, Aradu.UN3US, Aradu.S4DK6, Aradu.SVB54, Aradu.7Q129, Aradu.H43J8, Aradu.EIE9G,
Aradu.QW73F, Aradu.P6ZM2, Aradu.ICB9A, Aradu.H05SK, Aradu.P82QW, Aradu.N1IP9, Aradu.6N11A, Aradu.CH0RU, Aradu.IYG99, Aradu.QTT46, Aradu.U553F, Aradu.5RD5S, Aradu.6S6UA, Aradu.T1JBX, Aradu.D8UEG, Aradu.SP86L, Aradu.W306M, Aradu.EZ1CV, Aradu.D3WC3, Aradu.667B9, Aradu.MZB1Z, Aradu.FRS4Q, Aradu.6T4IB, Aradu.T3IMA, Aradu.PC2E4,
Aradu.EH3DA, Aradu.Z9Z80, Aradu.6A4AB, Aradu.L2LBP, Aradu.E9PDP, Aradu.RB7BN, Aradu.URD4R, Aradu.TK1NR, Aradu.ABR4L, Aradu.3BH50, Aradu.I330N, Aradu.AS126, Aradu.V7ABI, Aradu.I7A9X, Aradu.5E9C0, Aradu.V2X4P, Aradu.F0ST0, Aradu.J7KPQ, Aradu.66CGA, Aradu.TGY3R, Aradu.C4STJ, Aradu.UPF3X, Aradu.N3CWH, Aradu.PNK3K, Aradu.KZ2JX,
Aradu.FCE0K, Aradu.X3B1J, Aradu.UY71M, Aradu.JSC2M, Aradu.P0M1K, Aradu.L19BY, Aradu.7U9GT, Aradu.15BQ1, Aradu.YI18P, Aradu.SF8G0, Aradu.JV73Y, Aradu.1T529, Aradu.2B55X, Aradu.4I3D5, Aradu.H5GIM, Aradu.91TJN, Aradu.4J5VA, Aradu.ZYN05, Aradu.Z2LGB, Aradu.P74D5, Aradu.130HL, Aradu.X9TFC, Aradu.WP4BZ, Aradu.6PU2S, Aradu.W5HLP,
Aradu.QSH92, Aradu.MU3LB, Aradu.169ML, Aradu.Y92M0, Aradu.1T1YL, Aradu.B0E28, Aradu.PWJ0Y, Aradu.1Y3FC, Aradu.DH0VF, Aradu.NFI11, Aradu.VVC8A, Aradu.6A34H, Aradu.15B5T, Aradu.ZG4JR, Aradu.H7CID, Aradu.L3C1J, Aradu.CN28C, Aradu.HBT8X, Aradu.P5027, Aradu.4K6Z9, Aradu.QMJ1T, Aradu.XD00E, Aradu.YF1RK, Aradu.RBT52, Aradu.4E5EC,
Aradu.HQ5WT, Aradu.1SY66, Aradu.9W3RS, Aradu.H92LC, Aradu.7FN1T, Aradu.E7FQV, Aradu.6T93V, Aradu.NPK2K, Aradu.TSY93, Aradu.DS4J4, Aradu.50RNX, Aradu.LP0SJ, Aradu.IKA2E, Aradu.XER67, Aradu.6J1Y1, Aradu.Z07JX, Aradu.IQ69H, Aradu.A19KY, Aradu.25G9F, Aradu.7R6RB, Aradu.ZA7E0, Aradu.YB2SP, Aradu.J3ZMA, Aradu.K421D, Aradu.21FR3,
Aradu.B6BW6, Aradu.ZC72Q, Aradu.LX9DH, Aradu.R8HIE, Aradu.ZS0RE, Aradu.34AZY, Aradu.0F2PN, Aradu.Z67MQ, Aradu.S6LVZ, Aradu.H9WXZ, Aradu.4S8GV, Aradu.AT974, Aradu.E8JSD, Aradu.L0ZIY, Aradu.P36AW, Aradu.VWK4W, Aradu.ZMT4V, Aradu.Q71BR, Aradu.KAA61, Aradu.JIJ4V, Aradu.02MM2, Aradu.88E60, Aradu.8J3WK, Aradu.30227, Aradu.W71G4,
Aradu.0UW5N, Aradu.Y5PC3, Aradu.ATP30, Aradu.5K5P7, Aradu.ME00T, Aradu.JA4ZV, Aradu.8N53R, Aradu.L86SE, Aradu.VH19Q, Aradu.27HPS, Aradu.11776, Aradu.TL6UB, Aradu.F42XE, Aradu.47I1Q, Aradu.04W2L, Aradu.G6W3S, Aradu.QVD5S, Aradu.CAP3X, Aradu.ME4LN, Aradu.3SL1M, Aradu.8E66C, Aradu.50PN9, Aradu.4N0S0, Aradu.M5WCG, Aradu.Q0JGG,
Aradu.03UFM, Aradu.ZG9B2, Aradu.C70BH, Aradu.2E38F, Aradu.LBI05, Aradu.N327A, Aradu.5C49Z, Aradu.DSK8P, Aradu.RZM1H, Aradu.U57AG, Aradu.LLR91, Aradu.NZ33U, Aradu.RFT1Y, Aradu.A5UR9, Aradu.I9N63, Aradu.ZNB2J, Aradu.IF4MM, Aradu.75PUH, Aradu.1AC2T, Aradu.15BWA, Aradu.WMD7Y, Aradu.A1STR, Aradu.VG3CJ, Aradu.0P5PN, Aradu.DZ16T,
Aradu.J6TU0, Aradu.27E7X, Aradu.B2V9F, Aradu.QS5ZN, Aradu.FSE0J, Aradu.TRD0U, Aradu.C5BHR, Aradu.T3GEN, Aradu.0MZ8I, Aradu.H68WR, Aradu.T1K5W, Aradu.F2DYX, Aradu.SSE5D, Aradu.GIY15, Aradu.W24J0, Aradu.AUY5X, Aradu.02BZ7, Aradu.DIV9M, Aradu.7VK04, Aradu.QY0Q0, Aradu.27GS4, Aradu.XVS1B, Aradu.F52UG, Aradu.J0FTC, Aradu.4Q3MP,
Aradu.R2E4D, Aradu.2GQ7A, Aradu.QZ61T, Aradu.LGR6H, Aradu.R8YHS, Aradu.T9US5, Aradu.C014Z, Aradu.42GVF, Aradu.LY5MV, Aradu.NF8QC, Aradu.TK5KF, Aradu.RS2S8, Aradu.BPY1S, Aradu.R0TCR, Aradu.C61GI, Aradu.J0KP3, Aradu.1291C, Aradu.I3J28, Aradu.N89H5, Aradu.W3QNR, Aradu.L2FUR, Aradu.JU6F0, Aradu.4B2GP, Aradu.Y5NKJ, Aradu.UZT5W,
Aradu.H33XQ, Aradu.S0XYN, Aradu.FJ3E7, Aradu.DU5UN, Aradu.NYN0P, Aradu.Y9EKK, Aradu.HNK8S, Aradu.Q04NV, Aradu.B278F, Aradu.P8C3D, Aradu.H9N2F, Aradu.BF8NJ, Aradu.J3B7D, Aradu.IJE78, Aradu.N7SYS, Aradu.D32JJ, Aradu.P3BR9, Aradu.S7CEF, Aradu.P7SHR, Aradu.P329Q, Aradu.SGZ3W, Aradu.Y895M, Aradu.14GDJ, Aradu.QL2WJ, Aradu.G870M,
Aradu.59FKR, Aradu.EYP74, Aradu.20BN9, Aradu.4IN26, Aradu.G0JV5, Aradu.3P8PP, Aradu.WYV3I, Aradu.MIQ5P, Aradu.WM45H, Aradu.P7XEX, Aradu.8RF6Q, Aradu.H8JMX, Aradu.9F1DZ, Aradu.V4M1G, Aradu.JA1IF, Aradu.ZZ1DA, Aradu.C3N87, Aradu.ETA3D, Aradu.S67UB, Aradu.23GRY, Aradu.NKW7Y, Aradu.R0SCI, Aradu.99C1L, Aradu.BXI1P, Aradu.Y7HLB,
Aradu.L2I30, Aradu.WC4B0, Aradu.UF3KQ, Aradu.R5JPX, Aradu.NV3GB, Aradu.IR3H6, Aradu.ML4YJ, Aradu.X0F3K, Aradu.L7IZH, Aradu.BXQ01, Aradu.X6AKD, Aradu.C7X7Y, Aradu.DYJ62, Aradu.DAS60, Aradu.VZ8DN, Aradu.YNC2E, Aradu.84ZL9, Aradu.EAH2J, Aradu.HGH7Z, Aradu.VB1DL, Aradu.GR1WI, Aradu.B4JF5, Aradu.8FT8Z, Aradu.EJ9ZS, Aradu.Z3Z8Q,
Aradu.UF8GX, Aradu.JD5P9, Aradu.T1NFP, Aradu.6J0H0, Aradu.VQ4A8, Aradu.UHQ74, Aradu.TN4S6, Aradu.2QN9E, Aradu.I7XFA, Aradu.WZ7A2, Aradu.A2SS4, Aradu.B8HIV, Aradu.59JHX, Aradu.N7YFC, Aradu.2V46U, Aradu.U84HU, Aradu.P7XZK, Aradu.7B67F, Aradu.F2U58, Aradu.XAX6Y, Aradu.W0IFK, Aradu.RIH0Y, Aradu.DH828, Aradu.4T7UV, Aradu.8I40K,
Aradu.CX6BU, Aradu.09HBR, Aradu.M8RTT, Aradu.40X7J, Aradu.L403P, Aradu.X4TEU, Aradu.V0C1K, Aradu.HI1V8, Aradu.73FR9, Aradu.05A55, Aradu.RG8A7, Aradu.A4UG7, Aradu.GKQ56, Aradu.HU94F, Aradu.HX6U0, Aradu.Y66P0, Aradu.JI08P, Aradu.R8RVW, Aradu.03JW6, Aradu.841T9, Aradu.LR74G, Aradu.1QI16, Aradu.Q3CVS, Aradu.V0VX5, Aradu.V5DSP,
Aradu.VEV1E, Aradu.TJ7VE, Aradu.9P11W, Aradu.IZ8M0, Aradu.GA95S, Aradu.8B2P0, Aradu.QWP4U, Aradu.2Y12I, Aradu.2HT1E, Aradu.Z0EIQ, Aradu.859SE, Aradu.R4B2I, Aradu.WN5JG, Aradu.90K3H, Aradu.FBD75, Aradu.1L0CE, Aradu.D2L61, Aradu.JF2T5, Aradu.2CJ52, Aradu.M7AQA, Aradu.P1DCU, Aradu.QS67I, Aradu.4FA9C, Aradu.FM8P4, Aradu.2XA56,
Aradu.ST4FA, Aradu.MS0FC, Aradu.26K9K, Aradu.4191A, Aradu.I4L4Q, Aradu.GII5H, Aradu.E5NH0, Aradu.J743M, Aradu.QC1LL, Aradu.M7SDN, Aradu.N728N, Aradu.RDL7I, Aradu.06QXF, Aradu.I1I0G, Aradu.7I20U, Aradu.661PV, Aradu.IW38R, Aradu.QX6MG, Aradu.Z2G9T, Aradu.KIP28, Aradu.9T4H8, Aradu.W67TR, Aradu.2IM5S, Aradu.F7I13, Aradu.9L3AL,
Aradu.54D5L, Aradu.BD9UN, Aradu.B9V9S, Aradu.ZRC2P, Aradu.PB3H1, Aradu.IAN25, Aradu.V2EGI, Aradu.VR9HJ, Aradu.8A23T, Aradu.TH5KX, Aradu.1D069, Aradu.INV9V, Aradu.Q4RPE, Aradu.UXS7E, Aradu.ES4UF, Aradu.Q62IU, Aradu.8XU5J, Aradu.N8MUP, Aradu.EQ5J6, Aradu.Z9KZG, Aradu.YGS80, Aradu.9Y4J3, Aradu.MF1QL, Aradu.E0QB1, Aradu.R562E,
Aradu.LG4QY, Aradu.ZFI13, Aradu.QJ36I, Aradu.RIL48, Aradu.B3D9E, Aradu.I10GE, Aradu.ZVN9N, Aradu.SW0JN, Aradu.KDI7Z, Aradu.4CL43, Aradu.0TU0Y, Aradu.V2Z0U, Aradu.C39DN, Aradu.P5YE4, Aradu.7Q0GN, Aradu.X5E0S, Aradu.58UG1, Aradu.27LFN, Aradu.PWW78, Aradu.F36DY, Aradu.VG2T5, Aradu.Z4YRJ, Aradu.R8KFV, Aradu.30Y3N, Aradu.393WI,
Aradu.HCU9P, Aradu.HCH1H, Aradu.1E6JU, Aradu.6L7HR, Aradu.DX6PW, Aradu.X8UVW, Aradu.NKJ9K, Aradu.YPV42, Aradu.L3GA1, Aradu.NHH15, Aradu.39MM6, Aradu.DX9QE, Aradu.36PJP, Aradu.R1US2, Aradu.Q4ZMZ, Aradu.X37JH, Aradu.T9HPS, Aradu.J5LJF, Aradu.Y8NPU, Aradu.L07JA, Aradu.G1VUC, Aradu.US7IX, Aradu.K1LWM, Aradu.6FL7E, Aradu.57RVQ,
Aradu.57USE, Aradu.1L75J, Aradu.C2NBY, Aradu.7V216, Aradu.1HT8N, Aradu.ADX78, Aradu.2H5VI, Aradu.BXM5S, Aradu.GN0L8, Aradu.SZS9H, Aradu.B2PWL, Aradu.ML3P3, Aradu.Q8NLW, Aradu.G922G, Aradu.SEA7P, Aradu.1QZ3X, Aradu.VT1LM, Aradu.8QI3B, Aradu.633EU, Aradu.W29IQ, Aradu.DKE60, Aradu.JXI2G, Aradu.H03KA, Aradu.X8JVM, Aradu.XT27J,
Aradu.P7Y6N, Aradu.DY43A, Aradu.TKG8T, Aradu.Q57RH, Aradu.EHA06, Aradu.BJC34, Aradu.7SC2J, Aradu.RU8HS, Aradu.E8W2B, Aradu.D0XFS, Aradu.68V9U, Aradu.EJ89F, Aradu.Q7JRY, Aradu.G8T76, Aradu.78EMP, Aradu.D0Z4W, Aradu.TUR0Y, Aradu.HPG6B, Aradu.BQU39, Aradu.E6490, Aradu.637TZ, Aradu.MA4M4, Aradu.79T48, Aradu.W2MG5, Aradu.CS5JW,
Aradu.EF677, Aradu.G3FSG, Aradu.5D2P0, Aradu.DZ6L2, Aradu.1RE3L, Aradu.PA4IQ, Aradu.J92FK, Aradu.R9UNN, Aradu.Z561G, Aradu.33VZ6, Aradu.RCT4K, Aradu.H41AY, Aradu.P7XTL, Aradu.SV32V, Aradu.6SP02, Aradu.H32L1, Aradu.QVF0N, Aradu.3I8R8, Aradu.K8H83, Aradu.K1SMV, Aradu.M9DQQ, Aradu.Z17B7, Aradu.U3SNU, Aradu.YUV82, Aradu.67K0P,
Aradu.XX8RS, Aradu.XEA0F, Aradu.JTN7V, Aradu.QXA3H, Aradu.C02C1, Aradu.C23RG, Aradu.4UX7L, Aradu.6M9JS, Aradu.LZA9P, Aradu.F529W, Aradu.P11AK, Aradu.S0GBA, Aradu.H0CGD, Aradu.W0U1J, Aradu.085I9, Aradu.T8QJB, Aradu.9I2CB, Aradu.YU18J, Aradu.CY8HB, Aradu.XBG75, Aradu.TJ08A, Aradu.1DA21, Aradu.C7BQ6, Aradu.BS1BG, Aradu.RQ4AF,
Aradu.TQ7IK, Aradu.KU9RW, Aradu.DH9GD, Aradu.QBR23, Aradu.UDI91, Aradu.YV0F0, Aradu.ZUK60, Aradu.90YCV, Aradu.T9YMT, Aradu.0CM3Q, Aradu.2JV72
